NAD(+) biosynthesis in Mycoplasmopsis agalactiae PG2

Class: Cofactor biosynthesis. Proteins placed by automatic annotation (unreviewed entries).

Sub-pathway: nicotinate D-ribonucleotide from nicotinate
Step 1 of 1: nicotinate phosphoribosyltransferase (EC 6.3.4.21); nicotinate-nucleotide diphosphorylase (carboxylating) (EC 2.4.2.19). Genes: MAG5850 (A5IZ26)
  5-phospho-alpha-D-ribose 1-diphosphate + nicotinate + ATP + H2O = nicotinate beta-D-ribonucleotide + ADP + phosphate + diphosphate [RHEA:36163]
  nicotinate beta-D-ribonucleotide + CO2 + diphosphate = quinolinate + 5-phospho-alpha-D-ribose 1-diphosphate + 2 H(+) [RHEA:12733]

Sub-pathway: deamido-NAD(+) from nicotinate D-ribonucleotide
Step 1 of 1: nicotinate-nucleotide adenylyltransferase (EC 2.7.7.18); bis(5'-nucleosyl)-tetraphosphatase (symmetrical) (EC 3.6.1.41). Genes: nadD (MAG0750, A5IXL4)
  nicotinate beta-D-ribonucleotide + ATP + H(+) = deamido-NAD(+) + diphosphate [RHEA:22860]
  P(1),P(4)-bis(5'-adenosyl) tetraphosphate + H2O = 2 ADP + 2 H(+) [RHEA:24252]

Sub-pathway: NAD(+) from deamido-NAD(+) (ammonia route)
Step 1 of 1: NAD(+) synthase (EC 6.3.1.5). Genes: nadE (MAG6600, A5IZA1)
  deamido-NAD(+) + NH4(+) + ATP = AMP + diphosphate + NAD(+) + H(+) [RHEA:21188]
